# Solute transport > primary active transport > V-type ATPase complex > peripheral V1 subcomplex > subunit F

Organism: Manihot esculenta
Source: MapMan bin assignment (MapMan store resource 540)

Genes assigned to this bin (1):
- LOC110618578 (V-type proton ATPase subunit F)

Identifier: 24.1.1.2.6
Parent bin: Solute transport > primary active transport > V-type ATPase complex > peripheral V1 subcomplex
